Glycogen biosynthesis in Microbacterium laevaniformans

Class: Glycan biosynthesis. Proteins placed by automatic annotation (unreviewed entries).

Member: glucose-1-phosphate adenylyltransferase (EC 2.7.7.27). Genes: glgC (Mlaev_00441, A0A150HH08)
  alpha-D-glucose 1-phosphate + ATP + H(+) = ADP-alpha-D-glucose + diphosphate [RHEA:12120]
Member: maltokinase (EC 2.7.1.175). Genes: mak1 (Mlaev_00176, A0A150HI10)
  D-maltose + ATP = alpha-maltose 1-phosphate + ADP + H(+) [RHEA:31915]
Other members. Genes: glgB (Mlaev_02642, A0A150H6V8)
